Organism: Solanum lycopersicum
Source: MapMan bin assignment (PLAZA 5.0)

Exocyst complex recruiting factor (2):
- LOC101261129 (filament-like plant protein)
- LOC101258634 (filament-like plant protein 3)

Regulatory protein (8):
- LOC101257349 (uncharacterized LOC101257349)
- LOC101262597 (uncharacterized LOC101262597)
- LOC101265870 (uncharacterized LOC101265870)
- Solyc10g049800.2
- Solyc12g049500.3
- LOC101256626 (uncharacterized LOC101256626)
- LOC101252685 (uncharacterized LOC101252685)
- LOC101257082 (uncharacterized LOC101257082)

Regulatory protein (1):
- Solyc02g077090.4

MapMan bin: Cytoskeleton organisation > microtubular network > microtubule dynamics > cortical microtubule organisation
Identifier: 20.1.5.4
Parent bin: Cytoskeleton organisation > microtubular network > microtubule dynamics
Child terms with annotated genes: Cytoskeleton organisation > microtubular network > microtubule dynamics > cortical microtubule organisation > Exocyst complex recruiting factor (VETH) (2); Cytoskeleton organisation > microtubular network > microtubule dynamics > cortical microtubule organisation > regulatory protein (CORD) (8); Cytoskeleton organisation > microtubular network > microtubule dynamics > cortical microtubule organisation > regulatory protein (IPGA) (1)
